Organism: Amylolactobacillus amylophilus DSM 20533 JCM 1125, genome GCF_001936335.1 (Bacilli); 8 of 12 orthologous groups of one pathway present.

- AtpA, FoF1-type ATP synthase, alpha subunit (COG0056; EC 7.1.2.2): LA20533_RS07335 (WP_075362822.1, 503 aa)
  ATP + H2O + 4 H(+)(in) = ADP + phosphate + 5 H(+)(out)
- AtpD, FoF1-type ATP synthase, beta subunit (COG0055; EC 7.1.2.2): LA20533_RS07345 (WP_056946040.1, 473 aa)
  ATP + H2O + 4 H(+)(in) = ADP + phosphate + 5 H(+)(out)
- AtpG, FoF1-type ATP synthase, gamma subunit (COG0224; EC 7.1.2.2): LA20533_RS07340 (WP_054745265.1, 320 aa)
  ATP + H2O + 4 H(+)(in) = ADP + phosphate + 5 H(+)(out)
- AtpH, FoF1-type ATP synthase, delta subunit (COG0712; EC 7.1.2.2): LA20533_RS07330 (WP_054745269.1, 182 aa)
  ATP + H2O + 4 H(+)(in) = ADP + phosphate + 5 H(+)(out)
- AtpC, FoF1-type ATP synthase, epsilon subunit (COG0355; EC 7.1.2.2): LA20533_RS07350 (WP_056946041.1, 145 aa)
  ATP + H2O + 4 H(+)(in) = ADP + phosphate + 5 H(+)(out)
- AtpB, FoF1-type ATP synthase, membrane subunit a (COG0356; EC 7.1.2.2): LA20533_RS07315 (WP_056946038.1, 237 aa)
  ATP + H2O + 4 H(+)(in) = ADP + phosphate + 5 H(+)(out)
- AtpF, FoF1-type ATP synthase, membrane subunit b or b' (COG0711; EC 7.1.2.2): LA20533_RS07325 (WP_056946039.1, 168 aa)
  ATP + H2O + 4 H(+)(in) = ADP + phosphate + 5 H(+)(out)
- AtpE, FoF1-type ATP synthase, membrane subunit c/Archaeal/vacuolar-type H+-ATPase, subunit K (COG0636; EC 7.1.2.2): LA20533_RS07320 (WP_054745271.1, 70 aa)
  ATP + H2O + 4 H(+)(in) = ADP + phosphate + 5 H(+)(out)
Not found in this genome: AtpI (COG3312), AtpZ (COG5336), Atp1 (COG5756), AtpR (COG5757)

Pathway or system: FoF1-type ATP synthase.
